MapMan bin: RNA processing > pre-mRNA splicing > U1/U2/U4/U5-associated Sm accessory ribonucleoprotein complex > component Sm-D1
Species: Setaria italica
Database: MapMan bin assignment (PLAZA 5.0)
Identifier: 16.2.2.2
Parent bin: RNA processing > pre-mRNA splicing > U1/U2/U4/U5-associated Sm accessory ribonucleoprotein complex

Genes assigned to this bin (1):
- Seita.7G132400
